Pentose and glucuronate interconversions - Corynebacterium geronticis
KEGG pathway cgk00040
Organism: Corynebacterium geronticis (Prokaryotes > Bacteria > Actinomycetota > Corynebacterium)
Projected from a reference pathway through KEGG orthologs, so not all of it need apply to this organism.
Class: Metabolism > Carbohydrate metabolism

[Reactions]
UDP-glucose <=> UDP-glucuronate. UDP-glucose + H2O + 2 NAD+ <=> UDP-glucuronate + 2 NADH + 2 H+ (R00286, EC 1.1.1.22). Catalysed by UDPglucose 6-dehydrogenase: tuaD (CGERO_01165).
D-Glucose 1-phosphate => UDP-glucose. UTP + D-Glucose 1-phosphate <=> Diphosphate + UDP-glucose (R00289, EC 2.7.7.9). Catalysed by UTP--glucose-1-phosphate uridylyltransferase: gtaB (CGERO_03550).
D-Ribulose 5-phosphate <=> D-Xylulose 5-phosphate (R01529, EC 5.1.3.1). Catalysed by ribulose-phosphate 3-epimerase: rpe (CGERO_05950).
